Oprk1
Organism: Rattus norvegicus (translated from human by orthology)
Identifier: P34975
Protein name: Kappa-type opioid receptor

Regulation collected from pathway and interaction resources:
1. Pdyn activates Oprk1 [CellChatDB, CellPhoneDB, CellTalkDB, Fantom5, Guide2Pharma, HINT, HPMR, Ramilowski2015, SIGNOR, STRING, Wang, connectomeDB2020, iTALK, scConnect; PMID 7869844, 17503481, 1967312, 7624359, 8170987, 9262330, 9686407, 36638794, 37285260]
2. F6PTD9 activates Oprk1 [CellChatDB, CellTalkDB, EMBRACE, Fantom5, Guide2Pharma, HPMR, Ramilowski2015, SIGNOR, STRING, Wang, connectomeDB2020, iTALK, scConnect; PMID 7624359, 8624732, 9686407]
3. A6IWH5 acts on Oprk1 [PhosphoSite, iPTMnet; PMID 18212250, 23086943]
4. Grk3 acts on Oprk1 [phosphoELM; PMID 14597630, 15140929]
5. Nherf1 (Na(+)/H(+) exchange regulatory cofactor NHE-RF1) acts on Oprk1 [BioGRID, DOMINO, HINT, HPRD, PDZBase, SPIKE; PMID 12004055, 15070904]
6. Penk (Proenkephalin-A) activates Oprk1 [CA1, CellChatDB, CellPhoneDB, CellTalkDB, Cui2007, EMBRACE, Fantom5, STRING, Wang, iTALK; PMID 15082510, 32196115]
7. Mecp2 (Methyl-CpG-binding protein 2) activates Oprk1 [SIGNOR; PMID 18511691]
8. Phosphorylation at Ser356 by Grk3 [PhosphoSite]; Grk5 [PhosphoSite]; Grk2 [PhosphoSite]
9. Phosphorylation at Thr357 by Grk3 [PhosphoSite]; Grk5 [PhosphoSite]; Grk2 [PhosphoSite]
10. Phosphorylation at Thr363 by Grk5 [PhosphoSite]
11. Phosphorylation at Ser369 by Grk3 [PhosphoSite]; Grk5 [PhosphoSite]
12. Binding partners, no direction known: Aplnr [HINT, IntAct; PMID 22200678, 31668922]; Gabarap [InnateDB, SPIKE; PMID 16431922]